A KEGG organism pathway
Organism: Ficedula albicollis (collared flycatcher) (Eukaryotes > Animals > Birds > Passeriformes)
Genes are placed on KEGG's reference pathway by orthology. The organism may not use every step.

## Reactions
  (1R,2S)-Naphthalene 1,2-oxide => (1R)-Hydroxy-(2R)-glutathionyl-1,2-dihydronaphthalene. (1R,2S)-Naphthalene 1,2-oxide + Glutathione <=> (1R)-Hydroxy-(2R)-glutathionyl-1,2-dihydronaphthalene (R07002, EC 2.5.1.18). Catalysed by glutathione S-transferase: MGST1 (101807241), 101807521, GSTO1 (101809130), MGST3 (101810555), 101815100, GSTM5 (101815301), 101817074, 101817275, 101817294, 101817654, 101818177; prostaglandin-H2 D-isomerase / glutathione transferase: HPGDS (101817277); glutathione S-transferase kappa 1: GSTK1 (101821770).
  (1R,2S)-Naphthalene 1,2-oxide => 1,2-Dihydronaphthalene-1,2-diol. (1R,2S)-Naphthalene 1,2-oxide + H2O <=> 1,2-Dihydronaphthalene-1,2-diol (R07013, EC 3.3.2.9). Catalysed by microsomal epoxide hydrolase: EPHX1 (101806940), 101814529.
  (1S,2R)-Naphthalene 1,2-oxide => (1R)-Glutathionyl-(2R)-hydroxy-1,2-dihydronaphthalene. (1S,2R)-Naphthalene 1,2-oxide + Glutathione <=> (1R)-Glutathionyl-(2R)-hydroxy-1,2-dihydronaphthalene (R07003, EC 2.5.1.18). Catalysed by glutathione S-transferase: MGST1, 101807521, GSTO1, MGST3, 101815100, GSTM5, 101817074, 101817275, 101817294, 101817654, 101818177; prostaglandin-H2 D-isomerase / glutathione transferase: HPGDS; glutathione S-transferase kappa 1: GSTK1.
  (1S,2R)-Naphthalene 1,2-oxide => (1S)-Hydroxy-(2S)-glutathionyl-1,2-dihydronaphthalene. (1S,2R)-Naphthalene 1,2-oxide + Glutathione <=> (1S)-Hydroxy-(2S)-glutathionyl-1,2-dihydronaphthalene (R07004, EC 2.5.1.18). Catalysed by glutathione S-transferase: MGST1, 101807521, GSTO1, MGST3, 101815100, GSTM5, 101817074, 101817275, 101817294, 101817654, 101818177; prostaglandin-H2 D-isomerase / glutathione transferase: HPGDS; glutathione S-transferase kappa 1: GSTK1.
  (1S,2R)-Naphthalene 1,2-oxide => 1,2-Dihydronaphthalene-1,2-diol. (1S,2R)-Naphthalene 1,2-oxide + H2O <=> 1,2-Dihydronaphthalene-1,2-diol (R07014, EC 3.3.2.9). Catalysed by microsomal epoxide hydrolase: EPHX1, 101814529.
  1-Nitronaphthalene-7,8-oxide => 1-Nitro-7-hydroxy-8-glutathionyl-7,8-dihydronaphthalene. 1-Nitronaphthalene-7,8-oxide + Glutathione <=> 1-Nitro-7-hydroxy-8-glutathionyl-7,8-dihydronaphthalene (R07023, EC 2.5.1.18). Catalysed by glutathione S-transferase: MGST1, 101807521, GSTO1, MGST3, 101815100, GSTM5, 101817074, 101817275, 101817294, 101817654, 101818177; prostaglandin-H2 D-isomerase / glutathione transferase: HPGDS; glutathione S-transferase kappa 1: GSTK1.
  1-Nitronaphthalene-7,8-oxide => 1-Nitro-7-glutathionyl-8-hydroxy-7,8-dihydronaphthalene. 1-Nitronaphthalene-7,8-oxide + Glutathione <=> 1-Nitro-7-glutathionyl-8-hydroxy-7,8-dihydronaphthalene (R07024, EC 2.5.1.18). Catalysed by glutathione S-transferase: MGST1, 101807521, GSTO1, MGST3, 101815100, GSTM5, 101817074, 101817275, 101817294, 101817654, 101818177; prostaglandin-H2 D-isomerase / glutathione transferase: HPGDS; glutathione S-transferase kappa 1: GSTK1.
  1-Nitronaphthalene-5,6-oxide => 1-Nitro-5-hydroxy-6-glutathionyl-5,6-dihydronaphthalene. 1-Nitronaphthalene-5,6-oxide + Glutathione <=> 1-Nitro-5-hydroxy-6-glutathionyl-5,6-dihydronaphthalene (R07025, EC 2.5.1.18). Catalysed by glutathione S-transferase: MGST1, 101807521, GSTO1, MGST3, 101815100, GSTM5, 101817074, 101817275, 101817294, 101817654, 101818177; prostaglandin-H2 D-isomerase / glutathione transferase: HPGDS; glutathione S-transferase kappa 1: GSTK1.
  1-Nitronaphthalene-5,6-oxide => 1-Nitro-5-glutathionyl-6-hydroxy-5,6-dihydronaphthalene. 1-Nitronaphthalene-5,6-oxide + Glutathione <=> 1-Nitro-5-glutathionyl-6-hydroxy-5,6-dihydronaphthalene (R07026, EC 2.5.1.18). Catalysed by glutathione S-transferase: MGST1, 101807521, GSTO1, MGST3, 101815100, GSTM5, 101817074, 101817275, 101817294, 101817654, 101818177; prostaglandin-H2 D-isomerase / glutathione transferase: HPGDS; glutathione S-transferase kappa 1: GSTK1.
  1-Nitronaphthalene-5,6-oxide => 1-Nitro-5,6-dihydroxy-dihydronaphthalene. 1-Nitronaphthalene-5,6-oxide + H2O <=> 1-Nitro-5,6-dihydroxy-dihydronaphthalene (R07027, EC 3.3.2.9). Catalysed by microsomal epoxide hydrolase: EPHX1, 101814529.
  Bromobenzene-3,4-oxide => 3,4-Dihydro-3-hydroxy-4-S-glutathionyl bromobenzene. Bromobenzene-3,4-oxide + Glutathione <=> 3,4-Dihydro-3-hydroxy-4-S-glutathionyl bromobenzene (R07069, EC 2.5.1.18). Catalysed by glutathione S-transferase: MGST1, 101807521, GSTO1, MGST3, 101815100, GSTM5, 101817074, 101817275, 101817294, 101817654, 101818177; prostaglandin-H2 D-isomerase / glutathione transferase: HPGDS; glutathione S-transferase kappa 1: GSTK1.
  Bromobenzene-3,4-oxide => Bromobenzene-3,4-dihydrodiol. Bromobenzene-3,4-oxide + H2O <=> Bromobenzene-3,4-dihydrodiol (R07071, EC 3.3.2.9). Catalysed by microsomal epoxide hydrolase: EPHX1, 101814529.
  Bromobenzene-2,3-oxide => 2,3-Dihydro-2-S-glutathionyl-3-hydroxy bromobenzene. Bromobenzene-2,3-oxide + Glutathione <=> 2,3-Dihydro-2-S-glutathionyl-3-hydroxy bromobenzene (R07070, EC 2.5.1.18). Catalysed by glutathione S-transferase: MGST1, 101807521, GSTO1, MGST3, 101815100, GSTM5, 101817074, 101817275, 101817294, 101817654, 101818177; prostaglandin-H2 D-isomerase / glutathione transferase: HPGDS; glutathione S-transferase kappa 1: GSTK1.
  Bromobenzene-2,3-oxide => Bromobenzene-2,3-dihydrodiol. Bromobenzene-2,3-oxide + H2O <=> Bromobenzene-2,3-dihydrodiol (R07072, EC 3.3.2.9). Catalysed by microsomal epoxide hydrolase: EPHX1, 101814529.
  Benzo[a]pyrene => Benzo[a]pyrene-4,5-oxide + Benzo[a]pyrene-9,10-oxide + Benzo[a]pyrene-7,8-oxide. Benzo[a]pyrene + NADPH + Oxygen + H+ <=> Benzo[a]pyrene-9,10-oxide + NADP+ + H2O (R07079, EC 1.14.14.1). Catalysed by cytochrome P450 family 1 subfamily B1: 101808257.
  Benzo[a]pyrene-7,8-oxide => Benzo[a]pyrene-7,8-dihydrodiol. Benzo[a]pyrene-7,8-oxide + H2O <=> Benzo[a]pyrene-7,8-dihydrodiol (R07082, EC 3.3.2.9). Catalysed by microsomal epoxide hydrolase: EPHX1, 101814529.
  Benzo[a]pyrene-7,8-dihydrodiol => 7,8-Dihydro-7-hydroxy-8-S-glutathionyl-benzo[a]pyrene. Benzo[a]pyrene-7,8-dihydrodiol + Glutathione <=> 7,8-Dihydro-7-hydroxy-8-S-glutathionyl-benzo[a]pyrene + H2O (R07084, EC 2.5.1.18). Catalysed by glutathione S-transferase: MGST1, 101807521, GSTO1, MGST3, 101815100, GSTM5, 101817074, 101817275, 101817294, 101817654, 101818177; prostaglandin-H2 D-isomerase / glutathione transferase: HPGDS; glutathione S-transferase kappa 1: GSTK1.
  Benzo[a]pyrene-7,8-dihydrodiol => Benzo[a]pyrene-7,8-dihydrodiol-9,10-oxide. Benzo[a]pyrene-7,8-dihydrodiol + NADPH + Oxygen + H+ <=> Benzo[a]pyrene-7,8-dihydrodiol-9,10-oxide + NADP+ + H2O (R07085, EC 1.14.14.1). Catalysed by cytochrome P450 family 1 subfamily B1: 101808257.
  9-Hydroxybenzo[a]pyrene => 9-Hydroxybenzo[a]pyrene-4,5-oxide. 9-Hydroxybenzo[a]pyrene + NADPH + Oxygen + H+ <=> 9-Hydroxybenzo[a]pyrene-4,5-oxide + NADP+ + H2O (R07087, EC 1.14.14.1). Catalysed by cytochrome P450 family 1 subfamily B1: 101808257.
  Benzo[a]pyrene-4,5-oxide => 4,5-Dihydro-4-hydroxy-5-S-glutathionyl-benzo[a]pyrene. Benzo[a]pyrene-4,5-oxide + Glutathione <=> 4,5-Dihydro-4-hydroxy-5-S-glutathionyl-benzo[a]pyrene (R07083, EC 2.5.1.18). Catalysed by glutathione S-transferase: MGST1, 101807521, GSTO1, MGST3, 101815100, GSTM5, 101817074, 101817275, 101817294, 101817654, 101818177; prostaglandin-H2 D-isomerase / glutathione transferase: HPGDS; glutathione S-transferase kappa 1: GSTK1.
  Benzo[a]pyrene => Benzo[a]pyrene-4,5-oxide + Benzo[a]pyrene-9,10-oxide + Benzo[a]pyrene-7,8-oxide. Benzo[a]pyrene + NADPH + Oxygen + H+ <=> Benzo[a]pyrene-7,8-oxide + NADP+ + H2O (R07080, EC 1.14.14.1). Catalysed by cytochrome P450 family 1 subfamily B1: 101808257.
  Benzo[a]pyrene => Benzo[a]pyrene-4,5-oxide + Benzo[a]pyrene-9,10-oxide + Benzo[a]pyrene-7,8-oxide. Benzo[a]pyrene + NADPH + Oxygen + H+ <=> Benzo[a]pyrene-4,5-oxide + NADP+ + H2O (R07081, EC 1.14.14.1). Catalysed by cytochrome P450 family 1 subfamily B1: 101808257.
  2,2-Dichloroacetaldehyde => S-(2,2-Dichloro-1-hydroxy)ethyl glutathione. 2,2-Dichloroacetaldehyde + Glutathione <=> S-(2,2-Dichloro-1-hydroxy)ethyl glutathione (R07091, EC 2.5.1.18). Catalysed by glutathione S-transferase: MGST1, 101807521, GSTO1, MGST3, 101815100, GSTM5, 101817074, 101817275, 101817294, 101817654, 101818177; prostaglandin-H2 D-isomerase / glutathione transferase: HPGDS; glutathione S-transferase kappa 1: GSTK1.
  1,1-Dichloroethylene epoxide => 2-(S-Glutathionyl)acetyl chloride. 1,1-Dichloroethylene epoxide + Glutathione <=> 2-(S-Glutathionyl)acetyl chloride + Hydrochloric acid (R07092, EC 2.5.1.18). Catalysed by glutathione S-transferase: MGST1, 101807521, GSTO1, MGST3, 101815100, GSTM5, 101817074, 101817275, 101817294, 101817654, 101818177; prostaglandin-H2 D-isomerase / glutathione transferase: HPGDS; glutathione S-transferase kappa 1: GSTK1.
  2-(S-Glutathionyl)acetyl chloride => 2-(S-Glutathionyl)acetyl glutathione. 2-(S-Glutathionyl)acetyl chloride + Glutathione <=> 2-(S-Glutathionyl)acetyl glutathione + Hydrochloric acid (R07094, EC 2.5.1.18). Catalysed by glutathione S-transferase: MGST1, 101807521, GSTO1, MGST3, 101815100, GSTM5, 101817074, 101817275, 101817294, 101817654, 101818177; prostaglandin-H2 D-isomerase / glutathione transferase: HPGDS; glutathione S-transferase kappa 1: GSTK1.
  Chloroacetyl chloride => S-(2-Chloroacetyl)glutathione. Chloroacetyl chloride + Glutathione <=> S-(2-Chloroacetyl)glutathione + Hydrochloric acid (R07093, EC 2.5.1.18). Catalysed by glutathione S-transferase: MGST1, 101807521, GSTO1, MGST3, 101815100, GSTM5, 101817074, 101817275, 101817294, 101817654, 101818177; prostaglandin-H2 D-isomerase / glutathione transferase: HPGDS; glutathione S-transferase kappa 1: GSTK1.
  Chloral hydrate => Trichloroacetate. Chloral hydrate + NAD+ <=> Trichloroacetate + NADH + H+ (R07104, EC 1.2.1.5). Catalysed by aldehyde dehydrogenase (NAD(P)+): 101809399, ALDH3B1 (101809598).
  Chloral hydrate => Trichloroethanol. Chloral hydrate + NADH + H+ <=> Trichloroethanol + NAD+ + H2O (R07105, EC 1.1.1.1). Catalysed by S-(hydroxymethyl)glutathione dehydrogenase / alcohol dehydrogenase: ADH5 (101819625); alcohol dehydrogenase 1/7: 101819878, 101820737.
  Trichloroethanol <=> Trichloroethanol glucuronide. Trichloroethanol + UDP-glucuronate <=> Trichloroethanol glucuronide + UDP (R07106, EC 2.4.1.17). Catalysed by glucuronosyltransferase: 101813090, UGT2B17 (101813682), 101816485, 101816874, UGT1A1 (101817057), 101818561, 101818752, 101818948, 101821535.
  Trichloroethene => S-(1,2-Dichlorovinyl)glutathione. Trichloroethene + Glutathione <=> S-(1,2-Dichlorovinyl)glutathione + Hydrochloric acid (R07100, EC 2.5.1.18). Catalysed by glutathione S-transferase: MGST1, 101807521, GSTO1, MGST3, 101815100, GSTM5, 101817074, 101817275, 101817294, 101817654, 101818177; prostaglandin-H2 D-isomerase / glutathione transferase: HPGDS; glutathione S-transferase kappa 1: GSTK1.
  2-Bromoacetaldehyde => S-(Formylmethyl)glutathione. 2-Bromoacetaldehyde + Glutathione <=> S-(Formylmethyl)glutathione + Hydrobromic acid (R07116, EC 2.5.1.18). Catalysed by glutathione S-transferase: MGST1, 101807521, GSTO1, MGST3, 101815100, GSTM5, 101817074, 101817275, 101817294, 101817654, 101818177; prostaglandin-H2 D-isomerase / glutathione transferase: HPGDS; glutathione S-transferase kappa 1: GSTK1.
  1,2-Dibromoethane => Glutathione episulfonium ion. 1,2-Dibromoethane + Glutathione + H+ <=> Glutathione episulfonium ion + 2 Hydrobromic acid (R07113, EC 2.5.1.18). Catalysed by glutathione S-transferase: MGST1, 101807521, GSTO1, MGST3, 101815100, GSTM5, 101817074, 101817275, 101817294, 101817654, 101818177; prostaglandin-H2 D-isomerase / glutathione transferase: HPGDS; glutathione S-transferase kappa 1: GSTK1.
  Aflatoxin B1-exo-8,9-epoxide => Aflatoxin B1exo-8,9-epoxide-GSH. Aflatoxin B1-exo-8,9-epoxide + Glutathione <=> Aflatoxin B1exo-8,9-epoxide-GSH (R09409, EC 2.5.1.18). Catalysed by glutathione S-transferase: MGST1, 101807521, GSTO1, MGST3, 101815100, GSTM5, 101817074, 101817275, 101817294, 101817654, 101818177; prostaglandin-H2 D-isomerase / glutathione transferase: HPGDS; glutathione S-transferase kappa 1: GSTK1.
  Aflatoxin B1-exo-8,9-epoxide => Aflatoxin B1 diol. Aflatoxin B1-exo-8,9-epoxide + H2O <=> Aflatoxin B1 diol (R09410, EC 3.3.2.9). Catalysed by microsomal epoxide hydrolase: EPHX1, 101814529.
  Aflatoxin B1 dialdehyde <=> 1,2,3,4-Tetrahydro-alpha,7-dihydroxy-beta-(hydroxymethyl)-9-methoxy-3,4-dioxocyclopenta[c][1]benzopyran-6-propanal (R09412). Catalysed by aflatoxin B1 aldehyde reductase: AKR7A2 (101806195).
  1,2,3,4-Tetrahydro-alpha,7-dihydroxy-beta-(hydroxymethyl)-9-methoxy-3,4-dioxocyclopenta[c][1]benzopyran-6-propanal <=> 6-[2,3-Dihydroxy-1-(hydroxymethyl)propyl]-1,2-dihydro-7-hydroxy-9-methoxy-cyclopenta[c][1]benzopyran-3,4-dione (R09414). Catalysed by aflatoxin B1 aldehyde reductase: AKR7A2.
  Aflatoxin B1 dialdehyde <=> alpha-(1,2-Dihydroxyethyl)-1,2,3,4-tetrahydro-7-hydroxy-9-methoxy-3,4-dioxocyclopenta[c][1]benzopyran-6-acetaldehyde (R09413). Catalysed by aflatoxin B1 aldehyde reductase: AKR7A2.
  alpha-(1,2-Dihydroxyethyl)-1,2,3,4-tetrahydro-7-hydroxy-9-methoxy-3,4-dioxocyclopenta[c][1]benzopyran-6-acetaldehyde <=> 6-[2,3-Dihydroxy-1-(hydroxymethyl)propyl]-1,2-dihydro-7-hydroxy-9-methoxy-cyclopenta[c][1]benzopyran-3,4-dione (R09415). Catalysed by aflatoxin B1 aldehyde reductase: AKR7A2.
  7,12-Dimethylbenz[a]anthracene => 1a,11b-Dihydro-4,9-dimethylbenz[a]anthra[3,4-b]oxirene. 7,12-Dimethylbenz[a]anthracene + Oxygen + NADPH + H+ <=> 1a,11b-Dihydro-4,9-dimethylbenz[a]anthra[3,4-b]oxirene + H2O + NADP+ (R09416, EC 1.14.14.1). Catalysed by cytochrome P450 family 1 subfamily B1: 101808257.
  1a,11b-Dihydro-4,9-dimethylbenz[a]anthra[3,4-b]oxirene => trans-3,4-Dihydro-3,4-dihydroxy-7,12-dimethylbenz[a]anthracene. 1a,11b-Dihydro-4,9-dimethylbenz[a]anthra[3,4-b]oxirene + H2O <=> trans-3,4-Dihydro-3,4-dihydroxy-7,12-dimethylbenz[a]anthracene (R09417, EC 3.3.2.9). Catalysed by microsomal epoxide hydrolase: EPHX1, 101814529.
  trans-3,4-Dihydro-3,4-dihydroxy-7,12-dimethylbenz[a]anthracene => (1aalpha,2beta,3alpha,11calpha)-1a,2,3,11c-Tetrahydro-6,11-dimethylbenzo[6,7]phenanthro[3,4-b]oxirene-2,3-diol. trans-3,4-Dihydro-3,4-dihydroxy-7,12-dimethylbenz[a]anthracene + Oxygen + NADPH + H+ <=> (1aalpha,2beta,3alpha,11calpha)-1a,2,3,11c-Tetrahydro-6,11-dimethylbenzo[6,7]phenanthro[3,4-b]oxirene-2,3-diol + H2O + NADP+ (R09418, EC 1.14.14.1). Catalysed by cytochrome P450 family 1 subfamily B1: 101808257.
  4-(N-Nitrosomethylamino)-1-(3-pyridyl)-1-butanone => 4-(Methylnitrosamino)-1-(3-pyridyl)-1-butanol. 4-(N-Nitrosomethylamino)-1-(3-pyridyl)-1-butanone + NADPH + H+ <=> 4-(Methylnitrosamino)-1-(3-pyridyl)-1-butanol + NADP+ (R09420, EC 1.1.1.146, 1.1.1.184). Catalysed by carbonyl reductase 1: 101809650, CBR1 (101821429); corticosteroid 11-beta-dehydrogenase isozyme 1: 101815030, 101815431, HSD11B1L (101816480).
  Links 4-(Methylnitrosamino)-1-(3-pyridyl)-1-butanol and 4-(Methylnitrosamino)-1-(3-pyridyl)-1-butanol glucuronide. 4-(Methylnitrosamino)-1-(3-pyridyl)-1-butanol + UDP-glucuronate <=> 4-(Methylnitrosamino)-1-(3-pyridyl)-1-butanol glucuronide + UDP (R09426, EC 2.4.1.17). Catalysed by glucuronosyltransferase: 101813090, UGT2B17, 101816485, 101816874, UGT1A1, 101818561, 101818752, 101818948, 101821535.
  Links 4-(Methylnitrosamino)-1-(3-pyridyl)-1-butanol and NNAL-N-glucuronide. 4-(Methylnitrosamino)-1-(3-pyridyl)-1-butanol + UDP-glucuronate <=> NNAL-N-glucuronide + UDP (R09427, EC 2.4.1.17). Catalysed by glucuronosyltransferase: 101813090, UGT2B17, 101816485, 101816874, UGT1A1, 101818561, 101818752, 101818948, 101821535.
  7,12-Dimethylbenz[a]anthracene => 7,12-Dimethylbenz[a]anthracene 5,6-oxide. 7,12-Dimethylbenz[a]anthracene + Oxygen + NADPH + H+ <=> 7,12-Dimethylbenz[a]anthracene 5,6-oxide + H2O + NADP+ (R09442, EC 1.14.14.1). Catalysed by cytochrome P450 family 1 subfamily B1: 101808257.
  7,12-Dimethylbenz[a]anthracene 5,6-oxide => trans-5,6-Dihydro-5,6-dihydroxy-7,12-dimethylbenz[a]anthracene. 7,12-Dimethylbenz[a]anthracene 5,6-oxide + H2O <=> trans-5,6-Dihydro-5,6-dihydroxy-7,12-dimethylbenz[a]anthracene (R09443, EC 3.3.2.9). Catalysed by microsomal epoxide hydrolase: EPHX1, 101814529.

## Compounds on the reference map, across all species
Nicotine; Naphthalene; 1,4-Naphthoquinone; Naphthalene-1,2-diol; 1,2-Dihydronaphthalene-1,2-diol; Chloroacetic acid; Trichloroethene; Aflatoxin B1; Chloral hydrate; Trichloroethanol; Benzo[a]pyrene; Bromobenzene; 1,2-Dibromoethane; TCE epoxide; Dichloroacetate; Trichloroacetate; Aflatoxin B1exo-8,9-epoxide-GSH; 2-Naphthol; 1-Naphthol; 1,1-Dichloroethylene; 1-Nitronaphthalene; 4-Bromophenol; 9-Hydroxybenzo[a]pyrene; 1,2-Naphthoquinone; 1,2-Dihydroxy-3,4-epoxy-1,2,3,4-tetrahydronaphthalene; 1,4-Dihydroxynaphthalene; (1R,2S)-Naphthalene 1,2-oxide; (1S,2R)-Naphthalene 1,2-oxide; 1-Nitrosonaphthalene; N-Hydroxy-1-aminonaphthalene; 1-Naphthylamine; (1R)-Hydroxy-(2R)-glutathionyl-1,2-dihydronaphthalene; (1S)-Hydroxy-(2S)-glutathionyl-1,2-dihydronaphthalene; (1R)-Glutathionyl-(2R)-hydroxy-1,2-dihydronaphthalene; (1R)-Hydroxy-(2R)-N-acetyl-L-cysteinyl-1,2-dihydronaphthalene; (1R)-N-Acetyl-L-cysteinyl-(2R)-hydroxy-1,2-dihydronaphthalene; (1S)-Hydroxy-(2S)-N-acetyl-L-cysteinyl-1,2-dihydronaphthalene; (1R,2R)-3-[(1,2-Dihydro-2-hydroxy-1-naphthalenyl)thio]-2-oxopropanoic acid; 1-Nitronaphthalene-5,6-oxide; 1-Nitro-5,6-dihydroxy-dihydronaphthalene; 1-Nitronaphthalene-7,8-oxide; 1-Nitro-7-hydroxy-8-glutathionyl-7,8-dihydronaphthalene; 1-Nitro-7-glutathionyl-8-hydroxy-7,8-dihydronaphthalene; 1-Nitro-5-hydroxy-6-glutathionyl-5,6-dihydronaphthalene; 1-Nitro-5-glutathionyl-6-hydroxy-5,6-dihydronaphthalene; Bromobenzene-3,4-oxide; Bromobenzene-2,3-oxide; 2-Bromophenol; Bromobenzene-2,3-dihydrodiol; 4-Bromocatechol; Bromobenzene-3,4-dihydrodiol; 4-Bromophenol-2,3-epoxide; 4-Bromo-3,5-cyclohexadiene-1,2-dione; 3,4-Dihydro-3-hydroxy-4-S-glutathionyl bromobenzene; 2,3-Dihydro-2-S-glutathionyl-3-hydroxy bromobenzene; Benzo[a]pyrene-9,10-oxide; Benzo[a]pyrene-7,8-oxide; Benzo[a]pyrene-4,5-oxide; Benzo[a]pyrene-7,8-dihydrodiol; Benzo[a]pyrene-7,8-dihydrodiol-9,10-oxide; 9-Hydroxybenzo[a]pyrene-4,5-oxide; 4,5-Dihydro-4-hydroxy-5-S-glutathionyl-benzo[a]pyrene; 7,8-Dihydro-7-hydroxy-8-S-glutathionyl-benzo[a]pyrene; 1,1-Dichloroethylene epoxide; 2,2-Dichloroacetaldehyde; Chloroacetyl chloride; 2,2-Dichloro-1,1-ethanediol; S-(2,2-Dichloro-1-hydroxy)ethyl glutathione; 2-S-Glutathionyl acetate; 2-(S-Glutathionyl)acetyl glutathione; S-(2-Chloroacetyl)glutathione; 2-(S-Glutathionyl)acetyl chloride; Chloral; Dichloroacetyl chloride; S-(1,2-Dichlorovinyl)glutathione; Trichloroethanol glucuronide; 2-Bromoacetaldehyde; S-(Formylmethyl)glutathione; Thiodiacetic acid; Thiodiacetic acid sulfoxide; Glutathione episulfonium ion; S-(2-Hydroxyethyl)glutathione; S-(2-Hydroxyethyl)-N-acetyl-L-cysteine; S-[2-(N7-Guanyl)ethyl]-N-acetyl-L-cysteine; 4-(N-Nitrosomethylamino)-1-(3-pyridyl)-1-butanone; Aflatoxin M1; 7,12-Dimethylbenz[a]anthracene; 1a,11b-Dihydro-4,9-dimethylbenz[a]anthra[3,4-b]oxirene; trans-3,4-Dihydro-3,4-dihydroxy-7,12-dimethylbenz[a]anthracene; (1aalpha,2beta,3alpha,11calpha)-1a,2,3,11c-Tetrahydro-6,11-dimethylbenzo[6,7]phenanthro[3,4-b]oxirene-2,3-diol; 7-Hydroxymethyl-12-methylbenz[a]anthracene; 7-Hydroxymethyl-12-methylbenz[a]anthracene sulfate; 4-[(Hydroxymethyl)nitrosoamino]-1-(3-pyridinyl)-1-butanone; 4-(Nitrosoamino)-1-(3-pyridinyl)-1-butanone; 4-Hydroxy-1-(3-pyridinyl)-1-butanone; 4-Hydroxy-4-(methylnitrosoamino)-1-(3-pyridinyl)-1-butanone; 4-Oxo-1-(3-pyridyl)-1-butanone; N-Nitrosomethanamine; 3-Succinoylpyridine; 4-(Methylnitrosamino)-1-(3-pyridyl)-1-butanol; 1-(Methylnitrosoamino)-4-(3-pyridinyl)-1,4-butanediol; 5-(3-Pyridyl)-2-hydroxytetrahydrofuran; gamma-Hydroxy-3-pyridinebutanoate; alpha-[3-[(Hydroxymethyl)nitrosoamino]propyl]-3-pyridinemethanol; alpha-[3-(Nitrosoamino)propyl]-3-pyridinemethanol; 1-(3-Pyridinyl)-1,4-butanediol; Aflatoxin Q1; Aflatoxin B1-exo-8,9-epoxide; Aflatoxin B1 diol; Aflatoxin B1 dialdehyde; 6-[2,3-Dihydroxy-1-(hydroxymethyl)propyl]-1,2-dihydro-7-hydroxy-9-methoxy-cyclopenta[c][1]benzopyran-3,4-dione; 1,2,3,4-Tetrahydro-alpha,7-dihydroxy-beta-(hydroxymethyl)-9-methoxy-3,4-dioxocyclopenta[c][1]benzopyran-6-propanal; alpha-(1,2-Dihydroxyethyl)-1,2,3,4-tetrahydro-7-hydroxy-9-methoxy-3,4-dioxocyclopenta[c][1]benzopyran-6-acetaldehyde; Aflatoxin-M1-8,9-epoxide; Aflatoxin B1-endo-8,9-epoxide; 4-(Methylnitrosamino)-1-(1-oxido-3-pyridinyl)-1-butanone; 4-(Methylnitrosamino)-1-(3-pyridyl-N-oxide)-1-butanol; 7,12-Dimethylbenz[a]anthracene 5,6-oxide; 4-(Methylnitrosamino)-1-(3-pyridyl)-1-butanol glucuronide; NNAL-N-glucuronide; trans-5,6-Dihydro-5,6-dihydroxy-7,12-dimethylbenz[a]anthracene

The pathway described above: Metabolism of xenobiotics by cytochrome P450 - Ficedula albicollis (collared flycatcher)
KEGG pathway fab00980
Class: Metabolism > Xenobiotics biodegradation and metabolism
